Riboflavin biosynthesis in Lactococcus cremoris subsp. cremoris MG1363

Class: Cofactor biosynthesis. Proteins placed by automatic annotation (unreviewed entries).

Sub-pathway: 2-hydroxy-3-oxobutyl phosphate from D-ribulose 5-phosphate
Step 1 of 1: 3,4-dihydroxy-2-butanone-4-phosphate synthase (EC 4.1.99.12); GTP cyclohydrolase II (EC 3.5.4.25). Genes: ribA (llmg_1530, A2RLD9)
  D-ribulose 5-phosphate = (2S)-2-hydroxy-3-oxobutyl phosphate + formate + H(+) [RHEA:18457]
  GTP + 4 H2O = 2,5-diamino-6-hydroxy-4-(5-phosphoribosylamino)-pyrimidine + formate + 2 phosphate + 3 H(+) [RHEA:23704]

Sub-pathway: 5-amino-6-(D-ribitylamino)uracil from GTP
Step 2 of 4: diaminohydroxyphosphoribosylaminopyrimidine deaminase (EC 3.5.4.26); 5-amino-6-(5-phosphoribosylamino)uracil reductase (EC 1.1.1.193). Genes: ribD (llmg_1532, A2RLE1)
  2,5-diamino-6-hydroxy-4-(5-phosphoribosylamino)-pyrimidine + H2O + H(+) = 5-amino-6-(5-phospho-D-ribosylamino)uracil + NH4(+) [RHEA:21868]
  5-amino-6-(5-phospho-D-ribitylamino)uracil + NADP(+) = 5-amino-6-(5-phospho-D-ribosylamino)uracil + NADPH + H(+) [RHEA:17845]
